L-tryptophan degradation via kynurenine pathway in Pandoraea nosoerga

Class: Amino-acid degradation. Proteins placed by automatic annotation (unreviewed entries).

Sub-pathway: L-kynurenine from L-tryptophan
Step 1 of 2: tryptophan 2,3-dioxygenase (EC 1.13.11.11). Genes: kynA (PNO31109_03784, A0A5E4XCL7)
  L-tryptophan + O2 = N-formyl-L-kynurenine [RHEA:24536]
Step 2 of 2: arylformamidase (EC 3.5.1.9). Genes: kynB (PNO31109_03782, A0A5E4XC82)
  N-formyl-L-kynurenine + H2O = L-kynurenine + formate + H(+) [RHEA:13009]
